Pathway: Phosphotransferase system (PTS) - Peptostreptococcaceae bacterium oral taxon 929
KEGG pathway pbq02060
Organism: Peptostreptococcaceae bacterium oral taxon 929 (Prokaryotes > Bacteria > Clostridia > unclassified Peptostreptococcaceae)
The steps and any description are KEGG's general ones. This genome's genes are matched to them by orthology.
Only part of this genome's gene assignments is listed here.
Class: Environmental Information Processing > Membrane transport

## Interactions and regulation (reference wiring, genes placed by orthology)
* Key: -> activation, -| inhibition, => induced expression, =| repressed expression, --- binding, -+- dissociation, ..> indirect effect, -/- lost interaction, ... state change.
* N-Acetyl-D-glucosamine is linked to C3V37_07210 [nagE] (relation type not given)
* C3V37_07210 [nagE] is linked to N-Acetyl-D-glucosamine 6-phosphate (relation type not given)

## Genes
* C3V37_07210: PTS glucose transporter subunit IIBC [K02804; EC 2.7.1.193]
* ptsP (C3V37_07220): phosphoenolpyruvate--protein phosphotransferase [K08483; EC 2.7.3.9]
